Myo-inositol biosynthesis in Ploceus nigricollis

Class: Polyol metabolism. Proteins placed by automatic annotation (unreviewed entries).

Sub-pathway: myo-inositol from D-glucose 6-phosphate
Step 1 of 2: inositol-3-phosphate synthase (EC 5.5.1.4). Genes: Isyna1a (PLONIG_R14866, A0A7L0YU64)
  D-glucose 6-phosphate = 1D-myo-inositol 3-phosphate [RHEA:10716]
Step 2 of 2: inositol-phosphate phosphatase (EC 3.1.3.25). Genes: Impa2 (PLONIG_R03279, A0A7L0YJX2)
  a myo-inositol phosphate + H2O = myo-inositol + phosphate [RHEA:24056]

Not placed at a step:
Other members. Genes: Impa1 (PLONIG_R03339, A0A7L0YFB2)
